A KEGG organism pathway
Organism: Neobacillus drentensis (Prokaryotes > Bacteria > Bacilli > Neobacillus)
The steps and any description are KEGG's general ones. This genome's genes are matched to them by orthology.

[Reaction sequence 1 (genes listed for only part of it)]
1. Palmitoyl-CoA => trans-Hexadec-2-enoyl-CoA. Palmitoyl-CoA + FAD <=> trans-Hexadec-2-enoyl-CoA + FADH2 (R01279, EC 1.3.8.7). Catalysed by acyl-CoA dehydrogenase: L1999_11775, L1999_11805.
2. trans-Hexadec-2-enoyl-CoA <=> (S)-3-Hydroxyhexadecanoyl-CoA. (S)-3-Hydroxyhexadecanoyl-CoA <=> trans-Hexadec-2-enoyl-CoA + H2O (R04738, EC 4.2.1.17). Catalysed by enoyl-CoA hydratase: L1999_22825.
3. (S)-3-Hydroxyhexadecanoyl-CoA <=> 3-Oxopalmitoyl-CoA. (S)-3-Hydroxyhexadecanoyl-CoA + NAD+ <=> 3-Oxopalmitoyl-CoA + NADH + H+ (R04737, EC 1.1.1.35). Catalysed by 3-hydroxyacyl-CoA dehydrogenase: L1999_25210.
4. 3-Oxopalmitoyl-CoA <=> Tetradecanoyl-CoA + Acetyl-CoA. Tetradecanoyl-CoA + Acetyl-CoA <=> CoA + 3-Oxopalmitoyl-CoA (R03991, EC 2.3.1.16). Catalysed by acetyl-CoA acyltransferase: L1999_04350, L1999_25205.
5. Tetradecanoyl-CoA => trans-Tetradec-2-enoyl-CoA. Tetradecanoyl-CoA + FAD <=> trans-Tetradec-2-enoyl-CoA + FADH2 (R03990, EC 1.3.8.7). Catalysed by acyl-CoA dehydrogenase: L1999_11775, L1999_11805.
6. trans-Tetradec-2-enoyl-CoA <=> (S)-3-Hydroxytetradecanoyl-CoA. (S)-3-Hydroxytetradecanoyl-CoA <=> trans-Tetradec-2-enoyl-CoA + H2O (R04740, EC 4.2.1.17). Catalysed by enoyl-CoA hydratase: L1999_22825.
7. (S)-3-Hydroxytetradecanoyl-CoA <=> 3-Oxotetradecanoyl-CoA. (S)-3-Hydroxytetradecanoyl-CoA + NAD+ <=> 3-Oxotetradecanoyl-CoA + NADH (R04739, EC 1.1.1.35). Catalysed by 3-hydroxyacyl-CoA dehydrogenase: L1999_25210.
8. 3-Oxotetradecanoyl-CoA <=> Lauroyl-CoA + Acetyl-CoA. Lauroyl-CoA + Acetyl-CoA <=> CoA + 3-Oxotetradecanoyl-CoA (R03858, EC 2.3.1.16). Catalysed by acetyl-CoA acyltransferase: L1999_04350, L1999_25205.
9. Lauroyl-CoA => 2-trans-Dodecenoyl-CoA. Lauroyl-CoA + FAD <=> 2-trans-Dodecenoyl-CoA + FADH2 (R03857, EC 1.3.8.7). Catalysed by acyl-CoA dehydrogenase: L1999_11775, L1999_11805.
10. 2-trans-Dodecenoyl-CoA <=> (S)-3-Hydroxydodecanoyl-CoA. (S)-3-Hydroxydodecanoyl-CoA <=> 2-trans-Dodecenoyl-CoA + H2O (R04170, EC 4.2.1.17). Catalysed by enoyl-CoA hydratase: L1999_22825.
11. (S)-3-Hydroxydodecanoyl-CoA <=> 3-Oxododecanoyl-CoA. (S)-3-Hydroxydodecanoyl-CoA + NAD+ <=> 3-Oxododecanoyl-CoA + NADH + H+ (R04741, EC 1.1.1.35). Catalysed by 3-hydroxyacyl-CoA dehydrogenase: L1999_25210.
12. 3-Oxododecanoyl-CoA <=> Decanoyl-CoA + Acetyl-CoA. Decanoyl-CoA + Acetyl-CoA <=> CoA + 3-Oxododecanoyl-CoA (R04742, EC 2.3.1.16). Catalysed by acetyl-CoA acyltransferase: L1999_04350, L1999_25205.
13. Decanoyl-CoA => trans-Dec-2-enoyl-CoA. Decanoyl-CoA + FAD <=> trans-Dec-2-enoyl-CoA + FADH2 (R04754, EC 1.3.8.7). Catalysed by acyl-CoA dehydrogenase: L1999_11775, L1999_11805.
14. trans-Dec-2-enoyl-CoA <=> (S)-Hydroxydecanoyl-CoA. (S)-Hydroxydecanoyl-CoA <=> trans-Dec-2-enoyl-CoA + H2O (R04744, EC 4.2.1.17). Catalysed by enoyl-CoA hydratase: L1999_22825.
15. (S)-Hydroxydecanoyl-CoA <=> 3-Oxodecanoyl-CoA. (S)-Hydroxydecanoyl-CoA + NAD+ <=> 3-Oxodecanoyl-CoA + NADH + H+ (R04743, EC 1.1.1.35). Catalysed by 3-hydroxyacyl-CoA dehydrogenase: L1999_25210.
16. 3-Oxodecanoyl-CoA <=> Octanoyl-CoA + Acetyl-CoA. Octanoyl-CoA + Acetyl-CoA <=> CoA + 3-Oxodecanoyl-CoA (R03778, EC 2.3.1.16). Catalysed by acetyl-CoA acyltransferase: L1999_04350, L1999_25205.
17. Octanoyl-CoA => trans-Oct-2-enoyl-CoA. Octanoyl-CoA + FAD <=> trans-Oct-2-enoyl-CoA + FADH2 (R03777, EC 1.3.8.7). Catalysed by acyl-CoA dehydrogenase: L1999_11775, L1999_11805.
18. trans-Oct-2-enoyl-CoA <=> (S)-3-Hydroxyoctanoyl-CoA. (S)-3-Hydroxyoctanoyl-CoA <=> trans-Oct-2-enoyl-CoA + H2O (R04746, EC 4.2.1.17). Catalysed by enoyl-CoA hydratase: L1999_22825.
19. (S)-3-Hydroxyoctanoyl-CoA <=> 3-Oxooctanoyl-CoA. (S)-3-Hydroxyoctanoyl-CoA + NAD+ <=> 3-Oxooctanoyl-CoA + NADH + H+ (R04745, EC 1.1.1.35). Catalysed by 3-hydroxyacyl-CoA dehydrogenase: L1999_25210.
20. 3-Oxooctanoyl-CoA <=> Hexanoyl-CoA + Acetyl-CoA. Hexanoyl-CoA + Acetyl-CoA <=> CoA + 3-Oxooctanoyl-CoA (R04747, EC 2.3.1.16). Catalysed by acetyl-CoA acyltransferase: L1999_04350, L1999_25205.
21. Hexanoyl-CoA => trans-Hex-2-enoyl-CoA. Hexanoyl-CoA + FAD <=> trans-Hex-2-enoyl-CoA + FADH2 (R04751, EC 1.3.8.1, 1.3.8.7). Catalysed by butyryl-CoA dehydrogenase: L1999_28670; acyl-CoA dehydrogenase: L1999_11775, L1999_11805.
22. trans-Hex-2-enoyl-CoA <=> (S)-Hydroxyhexanoyl-CoA. Reaction R04749. No gene is listed for this step.
23. (S)-Hydroxyhexanoyl-CoA <=> 3-Oxohexanoyl-CoA. (S)-Hydroxyhexanoyl-CoA + NAD+ <=> 3-Oxohexanoyl-CoA + NADH + H+ (R04748, EC 1.1.1.35). Catalysed by 3-hydroxyacyl-CoA dehydrogenase: L1999_25210.
24. 3-Oxohexanoyl-CoA <=> Butanoyl-CoA + Acetyl-CoA. Acetyl-CoA + Butanoyl-CoA <=> CoA + 3-Oxohexanoyl-CoA (R01177, EC 2.3.1.16, 2.3.1.9). Catalysed by acetyl-CoA C-acetyltransferase: L1999_10675, L1999_11800, L1999_11815, L1999_17905, L1999_28685, L1999_02730; acetyl-CoA acyltransferase: L1999_04350, L1999_25205.
25. Butanoyl-CoA => Crotonoyl-CoA. Butanoyl-CoA + FAD <=> FADH2 + Crotonoyl-CoA (R01175, EC 1.3.8.1, 1.3.8.7). Catalysed by butyryl-CoA dehydrogenase: L1999_28670; acyl-CoA dehydrogenase: L1999_11775, L1999_11805.
26. Crotonoyl-CoA <=> (S)-3-Hydroxybutanoyl-CoA. (S)-3-Hydroxybutanoyl-CoA <=> Crotonoyl-CoA + H2O (R03026, EC 4.2.1.17). Catalysed by enoyl-CoA hydratase: L1999_22825.
27. (S)-3-Hydroxybutanoyl-CoA <=> Acetoacetyl-CoA. (S)-3-Hydroxybutanoyl-CoA + NAD+ <=> Acetoacetyl-CoA + NADH + H+ (R01975, EC 1.1.1.35). Catalysed by 3-hydroxyacyl-CoA dehydrogenase: L1999_25210.
28. Acetoacetyl-CoA <=> Acetyl-CoA. 2 Acetyl-CoA <=> CoA + Acetoacetyl-CoA (R00238, EC 2.3.1.16, 2.3.1.9). Catalysed by acetyl-CoA C-acetyltransferase: L1999_10675, L1999_11800, L1999_11815, L1999_17905, L1999_28685, L1999_02730; acetyl-CoA acyltransferase: L1999_04350, L1999_25205.

[Further reactions]
- Hexadecanoic acid <=> Palmitoyl-CoA. ATP + Hexadecanoic acid + CoA <=> AMP + Palmitoyl-CoA + Diphosphate (R01280, EC 6.2.1.3). Catalysed by long-chain-fatty-acid---CoA ligase: L1999_06030, L1999_07425, L1999_11835, L1999_22835.
- Primary alcohol <=> Aldehyde. Primary alcohol + NAD+ <=> Aldehyde + NADH + H+ (R00623, EC 1.1.1.1). Catalysed by S-(hydroxymethyl)glutathione dehydrogenase / alcohol dehydrogenase: L1999_13995, L1999_26740; acetaldehyde dehydrogenase / alcohol dehydrogenase: adhE (L1999_07515), adhE (L1999_16470).
- Aldehyde <=> Fatty acid. Aldehyde + NAD+ + H2O <=> Fatty acid + NADH + H+ (R00631, EC 1.2.1.3). Catalysed by aldehyde dehydrogenase (NAD+): L1999_11870, L1999_13225, L1999_16210.

Name of this pathway: Fatty acid degradation - Neobacillus drentensis
KEGG pathway ndt00071
Class: Metabolism > Lipid metabolism

[Modules complete in this genome]
- beta-Oxidation, acyl-CoA synthesis (M00086)
- beta-Oxidation (M00087)
